Organism: Acidihalobacter yilgarnensis. Proteins placed by automatic annotation (unreviewed entries).

Sub-pathway: FMN from riboflavin (ATP route)
Step 1 of 1: riboflavin kinase (EC 2.7.1.26); FAD synthase (EC 2.7.7.2). Genes: BI364_16720 (A0A1D8ISN2)
  riboflavin + ATP = FMN + ADP + H(+) [RHEA:14357]
  FMN + ATP + H(+) = FAD + diphosphate [RHEA:17237]

Pathway: FMN biosynthesis (cofactor biosynthesis) in Acidihalobacter yilgarnensis.
